Organism: Bacillus cereus ATCC 14579, genome GCF_000007825.1 (Bacilli); 10 of 16 orthologous groups of one pathway present.

- RsmA, 16S rRNA A1518 and A1519 N6-dimethyltransferase RsmA/KsgA/DIM1 (COG0030; EC 2.1.1.182): BC_RS00240 (WP_000651548.1, 292 aa)
  adenosine(1518)/adenosine(1519) in 16S rRNA + 4 S-adenosyl-L-methionine = N(6)-dimethyladenosine(1518)/N(6)-dimethyladenosine(1519) in 16S rRNA + 4 S-adenosyl-L-homocysteine + 4 H(+)
- RsmB, 16S rRNA C967 or C1407 C5-methylase, RsmB/RsmF family (COG0144; EC 2.1.1.176): BC_RS19265 (WP_001249665.1, 444 aa)
  cytidine(967) in 16S rRNA + S-adenosyl-L-methionine = 5-methylcytidine(967) in 16S rRNA + S-adenosyl-L-homocysteine + H(+)
- RsmC, 16S rRNA G1207 or 23S rRNA G1835 methylase RsmC/RlmG (COG2813; EC 2.1.1.172;EC 2.1.1.174): BC_RS00625 (WP_000763267.1, 199 aa)
  guanosine(1207) in 16S rRNA + S-adenosyl-L-methionine = N(2)-methylguanosine(1207) in 16S rRNA + S-adenosyl-L-homocysteine + H(+); guanosine(1835) in 23S rRNA + S-adenosyl-L-methionine = N(2)-methylguanosine(1835) in 23S rRNA + S-adenosyl-L-homocysteine + H(+)
- RsmD, 16S rRNA G966 N2-methylase RsmD (COG0742; EC 2.1.1.171): BC_RS19600 (WP_001266978.1, 188 aa)
  guanosine(966) in 16S rRNA + S-adenosyl-L-methionine = N(2)-methylguanosine(966) in 16S rRNA + S-adenosyl-L-homocysteine + H(+)
- RsmG, 16S rRNA G527 N7-methylase RsmG (COG0357; EC 2.1.1.170): BC_RS27345 (WP_001019628.1, 239 aa)
  guanosine(527) in 16S rRNA + S-adenosyl-L-methionine = N(7)-methylguanosine(527) in 16S rRNA + S-adenosyl-L-homocysteine
- RmsH, 16S rRNA C1402 N4-methylase RsmH (COG0275; EC 2.1.1.199): BC_RS19540 (WP_000472508.1, 310 aa), BC_RS23685 (WP_000764471.1, 190 aa)
  cytidine(1402) in 16S rRNA + S-adenosyl-L-methionine = N(4)-methylcytidine(1402) in 16S rRNA + S-adenosyl-L-homocysteine + H(+)
- RsmI, 16S rRNA C1402 (ribose-2'-O) methylase RsmI (COG0313; EC 2.1.1.198): BC_RS00215 (WP_000267819.1, 291 aa)
  cytidine(1402) in 16S rRNA + S-adenosyl-L-methionine = 2'-O-methylcytidine(1402) in 16S rRNA + S-adenosyl-L-homocysteine + H(+)
- RimM, 16S rRNA maturation factor RimM (COG0806): BC_RS19145 (WP_000170278.1, 171 aa)
- RsuA, 16S rRNA U516 or 23S rRNA U2605 pseudouridylate synthase RsuA (COG1187; EC 5.4.99.19): BC_RS07300 (WP_000440556.1, 242 aa), BC_RS11630 (WP_001222171.1, 235 aa), BC_RS22715 (WP_000700716.1, 229 aa), BC_RS23470 (WP_001234947.1, 242 aa)
  uridine(516) in 16S rRNA = pseudouridine(516) in 16S rRNA
- YbeY, 16S rRNA maturation RNase YbeY (COG0319): BC_RS21475 (WP_000054684.1, 156 aa)
Not found in this genome: RsmE (COG1385), IMP4 (COG2136), Nop10 (COG2260), Tsr3 (COG2042), GAR1 (COG3277), RlmE (COG0293)

Pathway or system: 16S rRNA modification.
